# Carotenoid biosynthesis - Bremerella sp. P1
KEGG pathway brem00906
Organism: Bremerella sp. P1 (Prokaryotes > Bacteria > Planctomycetota > Bremerella)
Genes are placed on KEGG's reference pathway by orthology. The organism may not use every step.
Class: Metabolism > Metabolism of terpenoids and polyketides

Reactions:
Geranylgeranyl diphosphate => Prephytoene diphosphate. 2 Geranylgeranyl diphosphate <=> Diphosphate + Prephytoene diphosphate (R02065, EC 2.5.1.32). Catalysed by 15-cis-phytoene synthase: PSR63_06040.
Prephytoene diphosphate => 15-cis-Phytoene. Prephytoene diphosphate <=> Diphosphate + 15-cis-Phytoene (R04218, EC 2.5.1.32). Catalysed by 15-cis-phytoene synthase: PSR63_06040.
Prephytoene diphosphate => 15-cis-Phytoene. Prephytoene diphosphate <=> all-trans-Phytoene + Diphosphate (R07270, EC 2.5.1.32). Catalysed by 15-cis-phytoene synthase: PSR63_06040.
Zeaxanthin => Zeaxanthin diglucoside. Zeaxanthin + 2 UDP-glucose <=> Zeaxanthin diglucoside + 2 UDP (R07574, EC 2.4.1.276). Catalysed by zeaxanthin glucosyltransferase: PSR63_10160.
